Organism: Sorghum bicolor
Source: MapMan bin assignment (PLAZA 5.0)

Genes assigned to this bin (2):
- LOC8060847
- LOC8073706

MapMan bin: Photosynthesis > photorespiration > phosphoglycolate phosphatase
Identifier: 1.3.1
Parent bin: Photosynthesis > photorespiration
